Organism: Solanum lycopersicum
Source: MapMan bin assignment (PLAZA 5.0)

Genes assigned to this bin (2):
- LOC101256028 (uracil phosphoribosyltransferase)
- Solyc03g063860.1

MapMan bin: Nucleotide metabolism > pyrimidines > salvage pathway > uracil phosphoribosyltransferase (UPP)
Identifier: 6.2.2.2
Parent bin: Nucleotide metabolism > pyrimidines > salvage pathway
